One subsystem of EMBL GEMs Roseomonas gilardii U14 5, a genome-scale metabolic model of Roseomonas gilardii U14 5: 11 reactions and 9 genes.
The model file names no subsystems; reactions are grouped by the subsystem or pathway that their identifiers have in BiGG, VMH, KEGG or MetaCyc, so a group may be only a fragment of its pathway.

1. Murein D,D-carboxypeptidase (murein5p3p) (periplasm), EC 3.4.16.4
   H2O + Two linked disacharide pentapeptide and tripeptide murein units (uncrosslinked, middle of chain) → D-Alanine + Two linked disacharide tetrapeptide and tripeptide murein units (uncrosslinked, middle of chain)  (periplasm)
   Genes: WP_075797436.1 or WP_075798016.1

2. Murein polymerizing transglycosylase
   2 Undecaprenyl-diphospho-N-acetylmuramoyl-(N-acetylglucosamine)-L-ala-D-glu-meso-2,6-diaminopimeloyl-D-ala-D-ala [cytosol] → 2 H+ [cytosol] + 2 Undecaprenyl diphosphate [cytosol] + Two linked disacharide pentapeptide murein units (uncrosslinked, middle of chain) [periplasm]
   Genes: WP_075799739.1 or WP_075799823.1 or WP_075800374.1 or (WP_075799300.1 and WP_075799823.1) or (WP_075799300.1 and WP_075800374.1)

3. Murein crosslinking transpeptidase 1A:(A2pm->D-ala) (periplasm)
   Two linked disacharide pentapeptide murein units (uncrosslinked, middle of chain) → D-Alanine + Two disacharide linked murein units, pentapeptide crosslinked tetrapeptide (A2pm->D-ala) (middle of chain)  (periplasm)
   Genes: WP_075798386.1 or WP_075798757.1 or WP_075799739.1 or WP_075799823.1

4. Murein D,D-carboxypeptidase (murein5px4p) (periplasm), EC 3.4.16.4
   H2O + Two disacharide linked murein units, pentapeptide crosslinked tetrapeptide (A2pm->D-ala) (middle of chain) → D-Alanine + Two disacharide linked murein units, tetrapeptide corsslinked tetrapeptide (A2pm->D-ala) (middle of chain)  (periplasm)
   Genes: WP_075797436.1 or WP_075798016.1

5. Murein crosslinking transpeptidase 1B:(A2pm->A2pm) (periplasm)
   Two linked disacharide pentapeptide murein units (uncrosslinked, middle of chain) → D-Alanyl-D-alanine + Two disacharide linked murein units, pentapeptide corsslinked tripeptide (A2pm->A2pm) (middle of chain)  (periplasm)
   Genes: WP_075798386.1 or WP_075799739.1 or WP_075799823.1

6. Murein L,D-carboxypeptidase (murein5px3p) (periplasm), EC 3.4.17.13
   H2O + Two disacharide linked murein units, pentapeptide corsslinked tripeptide (A2pm->A2pm) (middle of chain) → D-Alanyl-D-alanine + Two disacharide linked murein units, tripeptide crosslinked tripeptide (A2pm->A2pm) (middle of chain)  (periplasm)

7. Murein D,D-carboxypeptidase (murein5p5p) (periplasm), EC 3.4.16.4
   H2O + Two linked disacharide pentapeptide murein units (uncrosslinked, middle of chain) → D-Alanine + Two linked disacharide pentapeptide and tetrapeptide murein units (uncrosslinked, middle of chain)  (periplasm)
   Genes: WP_075797436.1 or WP_075798016.1

8. Murein D,D-carboxypeptidase (murein5p4p) (periplasm), EC 3.4.16.4
   H2O + Two linked disacharide pentapeptide and tetrapeptide murein units (uncrosslinked, middle of chain) → D-Alanine + Two linked disacharide tetrapeptide murein units (uncrosslinked, middle of chain)  (periplasm)
   Genes: WP_075797436.1 or WP_075798016.1

9. Murein polymerizing transglycosylase 2 (three linked units)
   Undecaprenyl-diphospho-N-acetylmuramoyl-(N-acetylglucosamine)-L-ala-D-glu-meso-2,6-diaminopimeloyl-D-ala-D-ala [cytosol] + Two linked disacharide pentapeptide murein units (uncrosslinked, middle of chain) [periplasm] → H+ [cytosol] + Undecaprenyl diphosphate [cytosol] + Three linked disacharide pentapeptide murein units (uncrosslinked, middle of chain) [periplasm]
   Genes: WP_075797434.1 or WP_075799739.1 or WP_075799823.1 or WP_075800374.1 or (WP_075799300.1 and WP_075799823.1) or (WP_075799300.1 and WP_075800374.1)

10. Murein crosslinking transpeptidase 1A:(A2pm->D-ala) (periplasm)
   Three linked disacharide pentapeptide murein units (uncrosslinked, middle of chain) → 2 D-Alanine + Three disacharide linked murein units (pentapeptide crosslinked tetrapeptide (A2pm->D-ala) tetrapeptide corsslinked tetrapeptide (A2pm->D-ala)) (middle of chain)  (periplasm)
   Genes: WP_075798386.1 or WP_075798757.1 or WP_075799739.1 or WP_075799823.1

11. Murein D,D-carboxypeptidase (murein5px4px4p) (periplasm), EC 3.4.16.4
   H2O + Three disacharide linked murein units (pentapeptide crosslinked tetrapeptide (A2pm->D-ala) tetrapeptide corsslinked tetrapeptide (A2pm->D-ala)) (middle of chain) → D-Alanine + Three disacharide linked murein units (tetrapeptide crosslinked tetrapeptide (A2pm->D-ala) & tetrapeptide corsslinked tetrapeptide (A2pm->D-ala)) (middle of chain)  (periplasm)
   Genes: WP_075797436.1 or WP_075798016.1

Genes: WP_075798386.1, WP_075798757.1, WP_075799739.1, WP_075799823.1, WP_075797436.1, WP_075798016.1, WP_075800374.1, WP_075799300.1, WP_075797434.1

Subsystem: Murein Biosynthesis